XMP biosynthesis via de novo pathway in Filibacter tadaridae

Class: Purine metabolism. Proteins placed by automatic annotation (unreviewed entries).

Sub-pathway: XMP from IMP
Step 1 of 1: IMP dehydrogenase (EC 1.1.1.205). Genes: guaB_1 (FILTAD_00130, A0A3P5WGX8)
  IMP + NAD(+) + H2O = XMP + NADH + H(+) [RHEA:11708]
